CTP biosynthesis via de novo pathway in Ulvibacter litoralis

Class: Pyrimidine metabolism. Proteins placed by automatic annotation (unreviewed entries).

Sub-pathway: UDP from UMP (UMPK route)
Step 1 of 1: UMP kinase (EC 2.7.4.22). Genes: pyrH (SAMN05421855_1011109, A0A1G7DR42)
  UMP + ATP = UDP + ADP [RHEA:24400]

Sub-pathway: CTP from UDP
Step 2 of 2: CTP synthase (glutamine hydrolyzing) (EC 6.3.4.2). Genes: pyrG (SAMN05421855_1059, A0A1G7HYX5)
  UTP + L-glutamine + ATP + H2O = CTP + L-glutamate + ADP + phosphate + 2 H(+) [RHEA:26426]
  L-glutamine + H2O = L-glutamate + NH4(+) [RHEA:15889]
  UTP + NH4(+) + ATP = CTP + ADP + phosphate + 2 H(+) [RHEA:16597]
